One subsystem of AGORA2 Weissella confusa LBAE C39 2, a genome-scale metabolic model of Weissella confusa LBAE C39 2, version 2.01: 3 reactions and 2 genes.

1. L-Glutamate 5-Semialdehyde Dehydratase (Spontaneous)
   L-Glutamate 5-semialdehyde -> 1-Pyrroline-5-carboxylate + H2O + H+  (cytosol)
   Rhea 28237; KEGG R03314; MetaNetX MNXR99897

2. ornithine carbamoyltransferase, EC 2.1.3.3
   Carbamoyl phosphate + Ornithine <-> L-citrulline + H+ + phosphate  (cytosol)
   Genes: 1127131.3.950_21.peg
   MetaNetX MNXR51003

3. Ornithine Decarboxylase, EC 4.1.1.17
   H+ + Ornithine -> CO2 + Putrescine  (cytosol)
   Genes: g.24438.CDS.207
   Rhea 22967; KEGG R00670; MetaNetX MNXR102209

Genes: 1127131.3.950_21.peg, g.24438.CDS.207

Subsystem: Urea cycle